Organism: Nostoc azollae 0708, genome GCF_000196515.1 (Cyanobacteriota); 10 of 16 orthologous groups of one pathway present.

- RsmA, 16S rRNA A1518 and A1519 N6-dimethyltransferase RsmA/KsgA/DIM1 (COG0030; EC 2.1.1.182): AAZO_RS18115 (WP_013192351.1, 277 aa)
  adenosine(1518)/adenosine(1519) in 16S rRNA + 4 S-adenosyl-L-methionine = N(6)-dimethyladenosine(1518)/N(6)-dimethyladenosine(1519) in 16S rRNA + 4 S-adenosyl-L-homocysteine + 4 H(+)
- RsmB, 16S rRNA C967 or C1407 C5-methylase, RsmB/RsmF family (COG0144; EC 2.1.1.176): AAZO_RS11320 (WP_013191338.1, 321 aa), AAZO_RS22435 (WP_013192919.1, 446 aa)
  cytidine(967) in 16S rRNA + S-adenosyl-L-methionine = 5-methylcytidine(967) in 16S rRNA + S-adenosyl-L-homocysteine + H(+)
- RsmD, 16S rRNA G966 N2-methylase RsmD (COG0742; EC 2.1.1.171): AAZO_RS10160 (WP_013191178.1, 195 aa)
  guanosine(966) in 16S rRNA + S-adenosyl-L-methionine = N(2)-methylguanosine(966) in 16S rRNA + S-adenosyl-L-homocysteine + H(+)
- RsmE, 16S rRNA U1498 N3-methylase RsmE (COG1385; EC 2.1.1.193): AAZO_RS03700 (WP_013190219.1, 235 aa)
  uridine(1498) in 16S rRNA + S-adenosyl-L-methionine = N(3)-methyluridine(1498) in 16S rRNA + S-adenosyl-L-homocysteine + H(+)
- RsmG, 16S rRNA G527 N7-methylase RsmG (COG0357; EC 2.1.1.170): AAZO_RS03650 (WP_013190215.1, 251 aa)
  guanosine(527) in 16S rRNA + S-adenosyl-L-methionine = N(7)-methylguanosine(527) in 16S rRNA + S-adenosyl-L-homocysteine
- RmsH, 16S rRNA C1402 N4-methylase RsmH (COG0275; EC 2.1.1.199): AAZO_RS09650 (WP_013191112.1, 301 aa)
  cytidine(1402) in 16S rRNA + S-adenosyl-L-methionine = N(4)-methylcytidine(1402) in 16S rRNA + S-adenosyl-L-homocysteine + H(+)
- RsmI, 16S rRNA C1402 (ribose-2'-O) methylase RsmI (COG0313; EC 2.1.1.198): AAZO_RS09125 (WP_013191025.1, 291 aa)
  cytidine(1402) in 16S rRNA + S-adenosyl-L-methionine = 2'-O-methylcytidine(1402) in 16S rRNA + S-adenosyl-L-homocysteine + H(+)
- RimM, 16S rRNA maturation factor RimM (COG0806): AAZO_RS00755 (WP_013189819.1, 217 aa)
- RsuA, 16S rRNA U516 or 23S rRNA U2605 pseudouridylate synthase RsuA (COG1187; EC 5.4.99.19): AAZO_RS05725 (WP_013190523.1, 254 aa), AAZO_RS19075 (WP_013192504.1, 195 aa)
  uridine(516) in 16S rRNA = pseudouridine(516) in 16S rRNA
- YbeY, 16S rRNA maturation RNase YbeY (COG0319): AAZO_RS23790 (WP_013193123.1, 178 aa)
Not found in this genome: RsmC (COG2813), IMP4 (COG2136), Nop10 (COG2260), Tsr3 (COG2042), GAR1 (COG3277), RlmE (COG0293)

Pathway or system: 16S rRNA modification.
